Transport, Inner Membrane in Paenibacillus chitinolyticus NBRC 15660
Subsystem of EMBL GEMs Paenibacillus chitinolyticus NBRC 15660, a genome-scale metabolic model of Paenibacillus chitinolyticus NBRC 15660. It holds 109 reactions and 67 genes.
The model file names no subsystems; reactions are grouped by the subsystem or pathway that their identifiers have in BiGG, VMH, KEGG or MetaCyc, so a group may be only a fragment of its pathway.

1. 1,2 diacylglycerol transport via flipping (periplasm to cytoplasm, n-C12:0) (12DGR120tipp)
   1,2-Diacyl-sn-glycerol (didodecanoyl, n-C12:0) [periplasm] -> 1,2-Diacyl-sn-glycerol (didodecanoyl, n-C12:0) [cytosol]

2. 1,2 diacylglycerol transport via flipping (periplasm to cytoplasm, n-C14:0) (12DGR140tipp)
   1,2-Diacyl-sn-glycerol (ditetradecanoyl, n-C14:0) [periplasm] -> 1,2-Diacyl-sn-glycerol (ditetradecanoyl, n-C14:0) [cytosol]

3. 1,2 diacylglycerol transport via flipping (periplasm to cytoplasm, n-C16:1) (12DGR161tipp)
   1,2-Diacyl-sn-glycerol (dihexadec-9-enoyl, n-C16:1) [periplasm] -> 1,2-Diacyl-sn-glycerol (dihexadec-9-enoyl, n-C16:1) [cytosol]

4. 1,2 diacylglycerol transport via flipping (periplasm to cytoplasm, n-C18:0) (12DGR180tipp)
   1,2-Diacyl-sn-glycerol (dioctadecanoyl, n-C18:0) [periplasm] -> 1,2-Diacyl-sn-glycerol (dioctadecanoyl, n-C18:0) [cytosol]

5. 1,2 diacylglycerol transport via flipping (periplasm to cytoplasm, n-C18:1) (12DGR181tipp)
   1,2-Diacyl-sn-glycerol (dioctadec-11-enoyl, n-C18:1) [periplasm] -> 1,2-Diacyl-sn-glycerol (dioctadec-11-enoyl, n-C18:1) [cytosol]

6. 2-Acyl-sn-glycero-3-phosphoethanolamine (n-C14:0) transporter via facilitated diffusion (periplasm) (2AGPE140tipp)
   2-Acyl-sn-glycero-3-phosphoethanolamine (n-C14:0) [periplasm] -> 2-Acyl-sn-glycero-3-phosphoethanolamine (n-C14:0) [cytosol]

7. 2-Acyl-sn-glycero-3-phosphoethanolamine (n-C16:0) transporter via facilitated diffusion (periplasm) (2AGPE160tipp)
   2-Acyl-sn-glycero-3-phosphoethanolamine (n-C16:0) [periplasm] -> 2-Acyl-sn-glycero-3-phosphoethanolamine (n-C16:0) [cytosol]

8. 2-Acyl-sn-glycero-3-phosphoethanolamine (n-C18:0) transporter via facilitated diffusion (periplasm) (2AGPE180tipp)
   2-Acyl-sn-glycero-3-phosphoethanolamine (n-C18:0) [periplasm] -> 2-Acyl-sn-glycero-3-phosphoethanolamine (n-C18:0) [cytosol]

9. 2-Acyl-sn-glycero-3-phosphoethanolamine (n-C18:1) transporter via facilitated diffusion (periplasm) (2AGPE181tipp)
   2-Acyl-sn-glycero-3-phosphoethanolamine (n-C18:1) [periplasm] -> 2-Acyl-sn-glycero-3-phosphoethanolamine (n-C18:1) [cytosol]

10. 2-Acyl-sn-glycero-3-phosphoglycerol (n-C14:0) transporter via facilitated diffusion (periplasm) (2AGPG140tipp)
   2-Acyl-sn-glycero-3-phosphoglycerol (n-C14:0) [periplasm] -> 2-Acyl-sn-glycero-3-phosphoglycerol (n-C14:0) [cytosol]

11. 2-Acyl-sn-glycero-3-phosphoglycerol (n-C16:0) transporter via facilitated diffusion (periplasm) (2AGPG160tipp)
   2-Acyl-sn-glycero-3-phosphoglycerol (n-C16:0) [periplasm] -> 2-Acyl-sn-glycero-3-phosphoglycerol (n-C16:0) [cytosol]

12. 2-Acyl-sn-glycero-3-phosphoglycerol (n-C16:1) transporter via facilitated diffusion (periplasm) (2AGPG161tipp)
   2-Acyl-sn-glycero-3-phosphoglycerol (n-C16:1) [periplasm] -> 2-Acyl-sn-glycero-3-phosphoglycerol (n-C16:1) [cytosol]

13. 2-Acyl-sn-glycero-3-phosphoglycerol (n-C18:0) transporter via facilitated diffusion (periplasm) (2AGPG180tipp)
   2-Acyl-sn-glycero-3-phosphoglycerol (n-C18:0) [periplasm] -> 2-Acyl-sn-glycero-3-phosphoglycerol (n-C18:0) [cytosol]

14. 2-Acyl-sn-glycero-3-phosphoglycerol (n-C18:1) transporter via facilitated diffusion (periplasm) (2AGPG181tipp)
   2-Acyl-sn-glycero-3-phosphoglycerol (n-C18:1) [periplasm] -> 2-Acyl-sn-glycero-3-phosphoglycerol (n-C18:1) [cytosol]

15. 4 hydroxyphenylacetate transport in via proton symport periplasm (4HOXPACt2pp)
   H+ [periplasm] + 4-Hydroxyphenylacetate [periplasm] -> H+ [cytosol] + 4-Hydroxyphenylacetate [cytosol]
   Genes: PC41400_RS26325

16. N-Acetyl-D-glucosamine transport via PEP:Pyr PTS  (periplasm) (ACGAptspp)
   Phosphoenolpyruvate [cytosol] + N-Acetyl-D-glucosamine [periplasm] -> N-Acetyl-D-glucosamine 6-phosphate [cytosol] + Pyruvate [cytosol]
   Genes: PC41400_RS08520 and ptsP and PC41400_RS08195

17. Adenine transport via proton symport (reversible) (periplasm) (ADEt2rpp)
   Adenine [periplasm] + H+ [periplasm] <-> Adenine [cytosol] + H+ [cytosol]
   Genes: PC41400_RS27265

18. D-alanyl-D-alanine (DalaDala) transport via ABC system (periplasm) (ALAALAabcpp)
   ATP [cytosol] + H2O [cytosol] + D-Alanyl-D-alanine [periplasm] -> ADP [cytosol] + D-Alanyl-D-alanine [cytosol] + H+ [cytosol] + Phosphate [cytosol]
   Genes: (PC41400_RS15395 and PC41400_RS15420 and PC41400_RS15430 and PC41400_RS04325 and PC41400_RS28640) or (PC41400_RS15395 and PC41400_RS15430 and PC41400_RS04325 and PC41400_RS28640 and PC41400_RS28645)

19. L-alanine transport in via proton symport (periplasm) (ALAt2pp)
   L-Alanine [periplasm] + H+ [periplasm] -> L-Alanine [cytosol] + H+ [cytosol]
   Genes: PC41400_RS27050

20. Arginine/ornithine antiporter (periplasm) (ARGORNt7pp)
   Ornithine [cytosol] + L-Arginine [periplasm] <-> L-Arginine [cytosol] + Ornithine [periplasm]
   Genes: PC41400_RS04515

21. L-asparagine reversible transport via proton symport (periplasm) (ASNt2rpp)
   L-Asparagine [periplasm] + H+ [periplasm] <-> L-Asparagine [cytosol] + H+ [cytosol]
   Genes: PC41400_RS12575

22. Arsenite transporter via sodium antiport (periplasm) (ASO3t4pp)
   Arsenite [cytosol] + Sodium [periplasm] -> Sodium [cytosol] + Arsenite [periplasm]
   Genes: PC41400_RS17520

23. Arsenite efflux via ATP hydrolysis (periplasm) (ASO3t8pp), EC 3.6.3.16
   Arsenite [cytosol] + ATP [cytosol] + H2O [cytosol] -> ADP [cytosol] + H+ [cytosol] + Phosphate [cytosol] + Arsenite [periplasm]
   Genes: PC41400_RS11475

24. Beta-alanine transport in via proton symport (periplasm) (BALAt2pp)
   Beta-Alanine [periplasm] + H+ [periplasm] -> Beta-Alanine [cytosol] + H+ [cytosol]
   Genes: PC41400_RS27050

25. Butanesulfonate transport via ABC system (periplasm) (BUTSO3abcpp)
   ATP [cytosol] + H2O [cytosol] + Butanesulfonate [periplasm] -> ADP [cytosol] + Butanesulfonate [cytosol] + H+ [cytosol] + Phosphate [cytosol]
   Genes: (PC41400_RS04735 and PC41400_RS04745 and WP_053228784.1) or (PC41400_RS10600 and WP_042228911.1 and PC41400_RS04655)

26. Benzoate transport in via proton symport (periplasm) (BZt1pp)
   H+ [periplasm] + Benzoate [periplasm] -> H+ [cytosol] + Benzoate [cytosol]
   Genes: PC41400_RS19925

27. L-Cysteinylglycine (Cys-Gly) transport via ABC system (periplasm) (CGLYabcpp)
   ATP [cytosol] + H2O [cytosol] + Cys-Gly [periplasm] -> ADP [cytosol] + Cys-Gly [cytosol] + H+ [cytosol] + Phosphate [cytosol]
   Genes: (PC41400_RS15395 and PC41400_RS15420 and PC41400_RS15430 and PC41400_RS04325 and PC41400_RS28640) or (PC41400_RS15395 and PC41400_RS15430 and PC41400_RS04325 and PC41400_RS28640 and PC41400_RS28645)

28. CO2 transporter via diffusion (periplasm) (CO2tpp)
   CO2 [periplasm] <-> CO2 [cytosol]
   Genes: none (spontaneous)

29. D-carnitine outward transport (H+ antiport) (CRNDt2rpp)
   D-Carnitine [periplasm] + H+ [periplasm] <-> D-Carnitine [cytosol] + H+ [cytosol]
   Genes: PC41400_RS09765

30. L-carnitine outward transport (H+ antiport) (CRNt2rpp)
   L-Carnitine [periplasm] + H+ [periplasm] <-> L-Carnitine [cytosol] + H+ [cytosol]
   Genes: PC41400_RS09765

31. Carnitine/butyrobetaine antiporter (periplasm) (CRNt7pp)
   Gamma-butyrobetaine [cytosol] + L-Carnitine [periplasm] -> L-Carnitine [cytosol] + Gamma-butyrobetaine [periplasm]

32. Chromate transport via ABC system (periplasm) (CRO4abcpp)
   ATP [cytosol] + H2O [cytosol] + Chromate [periplasm] -> ADP [cytosol] + H+ [cytosol] + Phosphate [cytosol] + Chromate [cytosol]
   Genes: PC41400_RS13290 and cysW and cysT and PC41400_RS13275

33. L-cysteine export via facilitated transport (CYStpp)
   L-Cysteine [cytosol] -> L-Cysteine [periplasm]
   Genes: PC41400_RS00690

34. D-alanine transport in via proton symport (periplasm) (DALAt2pp)
   D-Alanine [periplasm] + H+ [periplasm] -> D-Alanine [cytosol] + H+ [cytosol]
   Genes: PC41400_RS27050

35. D-arabinose transport via proton antiport (periplasm) (DARBt3ipp)
   H+ [periplasm] + D Arabinose [cytosol] -> H+ [cytosol] + D Arabinose [periplasm]
   Genes: PC41400_RS16185 or PC41400_RS09275

36. D-serine transport in via proton symport (periplasm) (DSERt2pp)
   H+ [periplasm] + D-Serine [periplasm] -> H+ [cytosol] + D-Serine [cytosol]
   Genes: PC41400_RS27050

37. Ethanesulfonate transport via ABC system (periplasm) (ETHSO3abcpp)
   ATP [cytosol] + H2O [cytosol] + Ethanesulfonate [periplasm] -> ADP [cytosol] + Ethanesulfonate [cytosol] + H+ [cytosol] + Phosphate [cytosol]
   Genes: (PC41400_RS04735 and PC41400_RS04745 and WP_053228784.1) or (PC41400_RS10600 and PC41400_RS10595 and WP_042228911.1) or (PC41400_RS10600 and WP_042228911.1 and PC41400_RS04655)

38. Ethanol reversible transport via diffusion (periplasm) (ETOHtrpp)
   Ethanol [periplasm] <-> Ethanol [cytosol]
   Genes: none (spontaneous)

39. Fatty-acid--CoA ligase (isobutanoate transport via vectoral Co-A coupling) (FACOAL40It2pp)
   ATP [cytosol] + CoA [cytosol] + H+ [periplasm] + Isobutyrate [periplasm] -> AMP [cytosol] + H+ [cytosol] + Diphosphate [cytosol] + Isobutyryl-CoA [cytosol]
   Genes: PC41400_RS16140

40. Fatty-acid--CoA ligase (butanoate transport via vectoral Co-A coupling) (FACOAL40t2pp)
   ATP [cytosol] + CoA [cytosol] + Butyrate (n-C4:0) [periplasm] + H+ [periplasm] -> AMP [cytosol] + Butanoyl-CoA [cytosol] + H+ [cytosol] + Diphosphate [cytosol]
   Genes: PC41400_RS16140

41. Fatty-acid--CoA ligase (isovalerate transport via vectoral Co-A coupling) (FACOAL50It2pp)
   ATP [cytosol] + CoA [cytosol] + H+ [periplasm] + 3-Methylbutanoic acid [periplasm] -> AMP [cytosol] + H+ [cytosol] + Diphosphate [cytosol] + Isovaleryl-CoA [cytosol]
   Genes: PC41400_RS16140

42. Enterochelin transport2 via ABC system periplasm (FEENTER2tpp)
   ATP [cytosol] + Enterochelin [cytosol] + H2O [cytosol] -> ADP [cytosol] + H+ [cytosol] + Phosphate [cytosol] + Enterochelin [periplasm]
   Genes: PC41400_RS06370 or PC41400_RS00465

43. Fructoselysine transport via proton symport (periplasm) (FRULYSt2pp)
   Fructoselysine [periplasm] + H+ [periplasm] -> Fructoselysine [cytosol] + H+ [cytosol]
   Genes: PC41400_RS26340

44. Fumarate transport via proton symport (3 H) (periplasm) (FUMt2_3pp)
   Fumarate [periplasm] + 3 H+ [periplasm] -> Fumarate [cytosol] + 3 H+ [cytosol]
   Genes: dcuC

45. Succinate:fumarate antiporter (periplasm) (SUCFUMtpp)
   Succinate [cytosol] + Fumarate [periplasm] <-> Fumarate [cytosol] + Succinate [periplasm]
   Genes: dcuC

46. Sn-glycerol-3-phosphoglycerol transport via ABC system (periplasm) (G3PGabcpp)
   ATP [cytosol] + H2O [cytosol] + Glycerophosphoglycerol [periplasm] -> ADP [cytosol] + Glycerophosphoglycerol [cytosol] + H+ [cytosol] + Phosphate [cytosol]

47. D-galactose transport in via proton symport (periplasm) (GALt2pp)
   D-Galactose [periplasm] + H+ [periplasm] -> D-Galactose [cytosol] + H+ [cytosol]
   Genes: PC41400_RS17325

48. D-galacturonate transport via proton symport, reversible (periplasm) (GALURt2rpp)
   D-Galacturonate [periplasm] + H+ [periplasm] <-> D-Galacturonate [cytosol] + H+ [cytosol]
   Genes: PC41400_RS13515 or PC41400_RS12560

49. D-gluconate transport via proton symport, reversible (periplasm) (GLCNt2rpp)
   D-Gluconate [periplasm] + H+ [periplasm] <-> D-Gluconate [cytosol] + H+ [cytosol]
   Genes: PC41400_RS20475

50. D-glucose transport in via proton symport (periplasm) (GLCt2pp)
   D-Glucose [periplasm] + H+ [periplasm] -> D-Glucose [cytosol] + H+ [cytosol]
   Genes: PC41400_RS17325 or PC41400_RS19015

51. D-glucuronate transport via proton symport, reversible (periplasm) (GLCURt2rpp)
   D-Glucuronate [periplasm] + H+ [periplasm] <-> D-Glucuronate [cytosol] + H+ [cytosol]
   Genes: PC41400_RS13515 or PC41400_RS12560

52. Glycerol transport via channel (periplasm) (GLYCtpp)
   Glycerol [cytosol] <-> Glycerol [periplasm]
   Genes: none (spontaneous)

53. Glycine transport in via proton symport (periplasm) (GLYt2pp)
   Glycine [periplasm] + H+ [periplasm] -> Glycine [cytosol] + H+ [cytosol]
   Genes: PC41400_RS27050

54. H2O transport via diffusion (periplasm) (H2Otpp)
   H2O [periplasm] <-> H2O [cytosol]
   Genes: none (spontaneous)

55. L-histidine reversible transport via proton symport (periplasm) (HISt2rpp)
   H+ [periplasm] + L-Histidine [periplasm] <-> H+ [cytosol] + L-Histidine [cytosol]
   Genes: PC41400_RS12575

56. Isethionate transport via ABC system (periplasm) (ISETACabcpp)
   ATP [cytosol] + H2O [cytosol] + Isethionic acid [periplasm] -> ADP [cytosol] + H+ [cytosol] + Isethionic acid [cytosol] + Phosphate [cytosol]
   Genes: (PC41400_RS04735 and PC41400_RS04745 and WP_053228784.1) or (PC41400_RS10600 and PC41400_RS10595 and WP_042228911.1) or (PC41400_RS10600 and WP_042228911.1 and PC41400_RS04655)

57. L-alanyl-L-glutamate transport in via proton symport (periplasm) (LALALGLUtpp)
   L-alanine-L-glutamate [periplasm] + H+ [periplasm] -> L-alanine-L-glutamate [cytosol] + H+ [cytosol]
   Genes: PC41400_RS00970

58. Lactose transport via proton aniport (periplasm) (LCTSt3ipp)
   Lactose [cytosol] + H+ [periplasm] -> H+ [cytosol] + Lactose [periplasm]
   Genes: PC41400_RS16185 or PC41400_RS19720

59. L-cysteate transport via ABC system (periplasm) (LCYSTabcpp)
   ATP [cytosol] + H2O [cytosol] + L-Cysteate [periplasm] -> ADP [cytosol] + H+ [cytosol] + Phosphate [cytosol] + L-Cysteate [cytosol]
   Genes: PC41400_RS04735 and PC41400_RS04745 and WP_053228784.1

60. L-lysine transport in via proton symport (periplasm) (LYSt2pp)
   H+ [periplasm] + L-Lysine [periplasm] -> H+ [cytosol] + L-Lysine [cytosol]
   Genes: PC41400_RS25075

61. Methanol reversible transport via diffusion (periplasm) (MEOHtrpp)
   Methanol [periplasm] <-> Methanol [cytosol]
   Genes: none (spontaneous)

62. Methanesulfonate transport via ABC system (periplasm) (MSO3abcpp)
   ATP [cytosol] + H2O [cytosol] + Methanesulfonate [periplasm] -> ADP [cytosol] + H+ [cytosol] + Methanesulfonate [cytosol] + Phosphate [cytosol]
   Genes: (PC41400_RS04735 and PC41400_RS04745 and WP_053228784.1) or (PC41400_RS10600 and PC41400_RS10595 and WP_042228911.1) or (PC41400_RS10600 and WP_042228911.1 and PC41400_RS04655)

63. Phosphatidate transport via ABC system (n-C14:0, periplasm) (PA140abcpp)
   ATP [cytosol] + H2O [cytosol] + 1,2-ditetradecanoyl-sn-glycerol 3-phosphate [cytosol] -> ADP [cytosol] + H+ [cytosol] + Phosphate [cytosol] + 1,2-ditetradecanoyl-sn-glycerol 3-phosphate [periplasm]
   Genes: WP_042226898.1

64. Phosphatidate transport via ABC system (n-C16:1, periplasm) (PA161abcpp)
   ATP [cytosol] + H2O [cytosol] + 1,2-dihexadec-9-enoyl-sn-glycerol 3-phosphate [cytosol] -> ADP [cytosol] + H+ [cytosol] + Phosphate [cytosol] + 1,2-dihexadec-9-enoyl-sn-glycerol 3-phosphate [periplasm]
   Genes: WP_042226898.1

65. Phosphatidate transport via ABC system (n-C18:0, periplasm) (PA180abcpp)
   ATP [cytosol] + H2O [cytosol] + 1,2-dioctadecanoyl-sn-glycerol 3-phosphate [cytosol] -> ADP [cytosol] + H+ [cytosol] + Phosphate [cytosol] + 1,2-dioctadecanoyl-sn-glycerol 3-phosphate [periplasm]
   Genes: WP_042226898.1

66. Phosphatidate transport via ABC system (n-C18:1, periplasm) (PA181abcpp)
   ATP [cytosol] + H2O [cytosol] + 1,2-dioctadec-11-enoyl-sn-glycerol 3-phosphate [cytosol] -> ADP [cytosol] + H+ [cytosol] + Phosphate [cytosol] + 1,2-dioctadec-11-enoyl-sn-glycerol 3-phosphate [periplasm]
   Genes: WP_042226898.1

67. Phenylacetic acid transport via sodium symport MSF (PACt3)
   Sodium [periplasm] + Phenylacetic acid [periplasm] <-> Sodium [cytosol] + Phenylacetic acid [cytosol]

68. Phosphatidylethanolamine transport via ABC system (n-C12:0, periplasm) (PE120abcpp)
   ATP [cytosol] + H2O [cytosol] + Phosphatidylethanolamine (didodecanoyl, n-C12:0) [cytosol] -> ADP [cytosol] + H+ [cytosol] + Phosphate [cytosol] + Phosphatidylethanolamine (didodecanoyl, n-C12:0) [periplasm]
   Genes: PC41400_RS15710 or WP_042226898.1

69. Phosphatidylethanolamine transport via ABC system (n-C14:0, periplasm) (PE140abcpp)
   ATP [cytosol] + H2O [cytosol] + Phosphatidylethanolamine (ditetradecanoyl, n-C14:0) [cytosol] -> ADP [cytosol] + H+ [cytosol] + Phosphate [cytosol] + Phosphatidylethanolamine (ditetradecanoyl, n-C14:0) [periplasm]
   Genes: WP_042226898.1

70. Phosphatidylethanolamine transport via ABC system (n-C16:0, periplasm) (PE160abcpp)
   ATP [cytosol] + H2O [cytosol] + Phosphatidylethanolamine (dihexadecanoyl, n-C16:0) [cytosol] -> ADP [cytosol] + H+ [cytosol] + Phosphate [cytosol] + Phosphatidylethanolamine (dihexadecanoyl, n-C16:0) [periplasm]
   Genes: PC41400_RS15710 or WP_042226898.1

71. Phosphatidylethanolamine transport via ABC system (n-C18:0, periplasm) (PE180abcpp)
   ATP [cytosol] + H2O [cytosol] + Phosphatidylethanolamine (dioctadecanoyl, n-C18:0) [cytosol] -> ADP [cytosol] + H+ [cytosol] + Phosphate [cytosol] + Phosphatidylethanolamine (dioctadecanoyl, n-C18:0) [periplasm]
   Genes: PC41400_RS15710 or WP_042226898.1

72. Phosphatidylethanolamine transport via ABC system (n-C18:1, periplasm) (PE181abcpp)
   ATP [cytosol] + H2O [cytosol] + Phosphatidylethanolamine (dioctadec-11-enoyl, n-C18:1) [cytosol] -> ADP [cytosol] + H+ [cytosol] + Phosphate [cytosol] + Phosphatidylethanolamine (dioctadec-11-enoyl, n-C18:1) [periplasm]
   Genes: PC41400_RS15710 or WP_042226898.1

73. Phosphatidylglycerol transport via ABC system (n-C12:0, periplasm) (PG120abcpp)
   ATP [cytosol] + H2O [cytosol] + Phosphatidylglycerol (didodecanoyl, n-C12:0) [cytosol] -> ADP [cytosol] + H+ [cytosol] + Phosphate [cytosol] + Phosphatidylglycerol (didodecanoyl, n-C12:0) [periplasm]
   Genes: WP_042226898.1

74. Phosphatidylglycerol transport via ABC system (n-C16:0, periplasm) (PG160abcpp)
   ATP [cytosol] + H2O [cytosol] + Phosphatidylglycerol (dihexadecanoyl, n-C16:0) [cytosol] -> ADP [cytosol] + H+ [cytosol] + Phosphate [cytosol] + Phosphatidylglycerol (dihexadecanoyl, n-C16:0) [periplasm]
   Genes: WP_042226898.1

75. Phosphatidylglycerol transport via ABC system (n-C16:1, periplasm) (PG161abcpp)
   ATP [cytosol] + H2O [cytosol] + Phosphatidylglycerol (dihexadec-9-enoyl, n-C16:1) [cytosol] -> ADP [cytosol] + H+ [cytosol] + Phosphate [cytosol] + Phosphatidylglycerol (dihexadec-9-enoyl, n-C16:1) [periplasm]
   Genes: WP_042226898.1

76. Phosphatidylglycerol transport via ABC system (n-C18:0, periplasm) (PG180abcpp)
   ATP [cytosol] + H2O [cytosol] + Phosphatidylglycerol (dioctadecanoyl, n-C18:0) [cytosol] -> ADP [cytosol] + H+ [cytosol] + Phosphate [cytosol] + Phosphatidylglycerol (dioctadecanoyl, n-C18:0) [periplasm]
   Genes: WP_042226898.1

77. Phosphatidylglycerol transport via ABC system (n-C18:1, periplasm) (PG181abcpp)
   ATP [cytosol] + H2O [cytosol] + Phosphatidylglycerol (dioctadec-11-enoyl, n-C18:1) [cytosol] -> ADP [cytosol] + H+ [cytosol] + Phosphate [cytosol] + Phosphatidylglycerol (dioctadec-11-enoyl, n-C18:1) [periplasm]
   Genes: WP_042226898.1

78. Phosphatidylglycerophosphate transport via ABC system (n-C12:0, periplasm) (PGP120abcpp)
   ATP [cytosol] + H2O [cytosol] + Phosphatidylglycerophosphate (didodecanoyl, n-C12:0) [cytosol] -> ADP [cytosol] + H+ [cytosol] + Phosphate [cytosol] + Phosphatidylglycerophosphate (didodecanoyl, n-C12:0) [periplasm]
   Genes: PC41400_RS15710 or WP_042226898.1

79. Phosphatidylglycerophosphate transport via ABC system (n-C14:0, periplasm) (PGP140abcpp)
   ATP [cytosol] + H2O [cytosol] + Phosphatidylglycerophosphate (ditetradecanoyl, n-C14:0) [cytosol] -> ADP [cytosol] + H+ [cytosol] + Phosphate [cytosol] + Phosphatidylglycerophosphate (ditetradecanoyl, n-C14:0) [periplasm]
   Genes: WP_042226898.1

80. Phosphatidylglycerophosphate transport via ABC system (n-C16:1, periplasm) (PGP161abcpp)
   ATP [cytosol] + H2O [cytosol] + Phosphatidylglycerophosphate (dihexadec-9-enoyl, n-C16:1) [cytosol] -> ADP [cytosol] + H+ [cytosol] + Phosphate [cytosol] + Phosphatidylglycerophosphate (dihexadec-9-enoyl, n-C16:1) [periplasm]
   Genes: PC41400_RS15710 or WP_042226898.1

81. Phosphatidylglycerophosphate transport via ABC system (n-C18:0, periplasm) (PGP180abcpp)
   ATP [cytosol] + H2O [cytosol] + Phosphatidylglycerophosphate (dioctadecanoyl, n-C18:0) [cytosol] -> ADP [cytosol] + H+ [cytosol] + Phosphate [cytosol] + Phosphatidylglycerophosphate (dioctadecanoyl, n-C18:0) [periplasm]
   Genes: PC41400_RS15710 or WP_042226898.1

82. Phosphatidylglycerophosphate transport via ABC system (n-C18:1, periplasm) (PGP181abcpp)
   ATP [cytosol] + H2O [cytosol] + Phosphatidylglycerophosphate (dioctadec-11-enoyl, n-C18:1) [cytosol] -> ADP [cytosol] + H+ [cytosol] + Phosphate [cytosol] + Phosphatidylglycerophosphate (dioctadec-11-enoyl, n-C18:1) [periplasm]
   Genes: PC41400_RS15710 or WP_042226898.1

83. Protoheme transport via ABC system (periplasm) (PHEMEabcpp), EC 3.6.3.41
   ATP [cytosol] + H2O [cytosol] + Protoheme [cytosol] -> ADP [cytosol] + H+ [cytosol] + Phosphate [cytosol] + Protoheme [periplasm]
   Genes: secD and yajC and tgt

84. Na+/Propionate symporter (periplasm) (PPAt4pp)
   Sodium [periplasm] + Propionate (n-C3:0) [periplasm] -> Sodium [cytosol] + Propionate (n-C3:0) [cytosol]

85. 3-phenylpropionate transport via proton symport, reversible (periplasm) (PPPNt2rpp)
   H+ [periplasm] + Phenylpropanoate [periplasm] <-> H+ [cytosol] + Phenylpropanoate [cytosol]
   Genes: PC41400_RS08420 or PC41400_RS01640

86. L-Prolinylglycine (Pro-Gly) transport via ABC system (periplasm) (PROGLYabcpp)
   ATP [cytosol] + H2O [cytosol] + L-Prolinylglycine [periplasm] -> ADP [cytosol] + H+ [cytosol] + Phosphate [cytosol] + L-Prolinylglycine [cytosol]
   Genes: (PC41400_RS15395 and PC41400_RS15420 and PC41400_RS15430 and PC41400_RS04325 and PC41400_RS28640) or (PC41400_RS15395 and PC41400_RS15430 and PC41400_RS04325 and PC41400_RS28640 and PC41400_RS28645)

87. L-proline reversible transport via proton symport (periplasm) (PROt2rpp)
   H+ [periplasm] + L-Proline [periplasm] <-> H+ [cytosol] + L-Proline [cytosol]
   Genes: PC41400_RS12575 or PC41400_RS09765

88. Psicoselysine transport via proton symport (periplasm) (PSCLYSt2pp)
   H+ [periplasm] + Psicoselysine [periplasm] -> H+ [cytosol] + Psicoselysine [cytosol]
   Genes: PC41400_RS26340

89. Putrescine transport via ABC system (periplasm) (PTRCabcpp), EC 3.6.3.31
   ATP [cytosol] + H2O [cytosol] + Putrescine [periplasm] -> ADP [cytosol] + H+ [cytosol] + Phosphate [cytosol] + Putrescine [cytosol]
   Genes: PC41400_RS07480

90. Putrescine transport in via proton symport (PTRCt2pp)
   H+ [periplasm] + Putrescine [periplasm] -> H+ [cytosol] + Putrescine [cytosol]
   Genes: PC41400_RS23295

91. D-ribose transport via ABC system (periplasm) (RIBabcpp), EC 3.6.3.17
   ATP [cytosol] + H2O [cytosol] + D-Ribose [periplasm] -> ADP [cytosol] + H+ [cytosol] + Phosphate [cytosol] + D-Ribose [cytosol]
   Genes: PC41400_RS25665 or (fucU and PC41400_RS25660 and PC41400_RS25665 and PC41400_RS25670)

92. Salmochelin S4 transport via ABC system periplasm (SALCHS4abcpp)
   ATP [cytosol] + H2O [cytosol] + Salmochelin-S4 [cytosol] -> ADP [cytosol] + H+ [cytosol] + Phosphate [cytosol] + Salmochelin-S4 [periplasm]
   Genes: PC41400_RS06370 or PC41400_RS00465

93. Salicin transport via PEPPyr  periplasm (SALCptspp)
   Phosphoenolpyruvate [cytosol] + Salicin [periplasm] -> Pyruvate [cytosol] + Salicin 6-phosphate [cytosol]

94. Sulfite transport via ABC system (periplasm) (SO3abcpp)
   ATP [cytosol] + H2O [cytosol] + Sulfite [periplasm] -> ADP [cytosol] + H+ [cytosol] + Phosphate [cytosol] + Sulfite [cytosol]
   Genes: PC41400_RS13290 and cysW and cysT and PC41400_RS13275

95. Sulfoacetate transport via ABC system (periplasm) (SULFACabcpp)
   ATP [cytosol] + H2O [cytosol] + Sulfoacetate [periplasm] -> ADP [cytosol] + H+ [cytosol] + Phosphate [cytosol] + Sulfoacetate [cytosol]
   Genes: (PC41400_RS04735 and PC41400_RS04745 and WP_053228784.1) or (PC41400_RS10600 and WP_042228911.1 and PC41400_RS04655)

96. Taurine transport via ABC system (periplasm) (TAURabcpp), EC 3.6.3.36
   ATP [cytosol] + H2O [cytosol] + Taurine [periplasm] -> ADP [cytosol] + H+ [cytosol] + Phosphate [cytosol] + Taurine [cytosol]
   Genes: (PC41400_RS04735 and PC41400_RS04745 and WP_053228784.1) or (PC41400_RS10600 and PC41400_RS10595 and WP_042228911.1)

97. L-tyrosine reversible transport via proton symport (periplasm) (TYRt2rpp)
   H+ [periplasm] + L-Tyrosine [periplasm] <-> H+ [cytosol] + L-Tyrosine [cytosol]
   Genes: PC41400_RS12575 or PC41400_RS22910

98. Uracil transport in via proton symport (periplasm) (URAt2pp)
   H+ [periplasm] + Uracil [periplasm] -> H+ [cytosol] + Uracil [cytosol]
   Genes: uraA

99. L-xylulose transport in via proton symport (periplasm) (XYLUt2pp)
   H+ [periplasm] + L-Xylulose [periplasm] -> H+ [cytosol] + L-Xylulose [cytosol]

100. L-arabinose transport via proton symport (periplasm) (ARBt2rpp)
   L-Arabinose [periplasm] + H+ [periplasm] <-> L-Arabinose [cytosol] + H+ [cytosol]

101. L-arabinose transport via proton antiport (periplasm) (ARBt3ipp)
   L-Arabinose [cytosol] + H+ [periplasm] -> H+ [cytosol] + L-Arabinose [periplasm]
   Genes: PC41400_RS16185

102. Arsenate reversible transport via symport (periplasm) (ASO4rt2rpp)
   H+ [periplasm] + Arsenate [periplasm] <-> Arsenate [cytosol] + H+ [cytosol]
   Genes: PC41400_RS11920

103. Arsenate transporter via sodium antiport (periplasm) (ASO4t4pp)
   Arsenate [cytosol] + Sodium [periplasm] -> Sodium [cytosol] + Arsenate [periplasm]
   Genes: PC41400_RS17520

104. Glutathione export via ABC system (cytoplasm to periplasm) (GTHRDabc2pp)
   ATP [cytosol] + Reduced glutathione [cytosol] + H2O [cytosol] -> ADP [cytosol] + H+ [cytosol] + Phosphate [cytosol] + Reduced glutathione [periplasm]
   Genes: WP_084706644.1

105. Reduced glutathione via ABC system (periplasm) (GTHRDabcpp)
   ATP [cytosol] + H2O [cytosol] + Reduced glutathione [periplasm] -> ADP [cytosol] + Reduced glutathione [cytosol] + H+ [cytosol] + Phosphate [cytosol]
   Genes: PC41400_RS28650 and PC41400_RS28655 and PC41400_RS28660 and PC41400_RS19305

106. Indole transport via proton symport, irreversible (periplasm) (INDOLEt2pp)
   H+ [cytosol] + Indole [cytosol] -> H+ [periplasm] + Indole [periplasm]
   Genes: PC41400_RS09850

107. Indole transport via proton symport, reversible (periplasm) (INDOLEt2rpp)
   H+ [periplasm] + Indole [periplasm] <-> H+ [cytosol] + Indole [cytosol]

108. Melibiose transport in via symport (periplasm) (MELIBt2pp)
   H+ [periplasm] + Melibiose [periplasm] -> H+ [cytosol] + Melibiose [cytosol]

109. Melibiose transport in via antiport (periplasm) (MELIBt3ipp)
   Melibiose [cytosol] + H+ [periplasm] -> H+ [cytosol] + Melibiose [periplasm]
   Genes: PC41400_RS16185

Genes: PC41400_RS26325, PC41400_RS08520, ptsP, PC41400_RS08195, PC41400_RS27265, PC41400_RS15395, PC41400_RS15420, PC41400_RS15430, PC41400_RS04325, PC41400_RS28640, PC41400_RS28645, PC41400_RS27050, PC41400_RS16185, PC41400_RS04515, PC41400_RS12575, PC41400_RS17520, PC41400_RS11475, PC41400_RS11920, PC41400_RS04735, PC41400_RS04745, WP_053228784.1, PC41400_RS10600, WP_042228911.1, PC41400_RS04655, PC41400_RS19925, PC41400_RS09765, PC41400_RS13290, cysW, cysT, PC41400_RS13275, PC41400_RS00690, PC41400_RS09275, PC41400_RS10595, PC41400_RS16140, PC41400_RS06370, PC41400_RS00465, PC41400_RS26340, dcuC, PC41400_RS17325, PC41400_RS13515, PC41400_RS12560, PC41400_RS20475, PC41400_RS19015, WP_084706644.1, PC41400_RS28650, PC41400_RS28655, PC41400_RS28660, PC41400_RS19305, PC41400_RS09850, PC41400_RS00970, PC41400_RS19720, PC41400_RS25075, WP_042226898.1, PC41400_RS15710, secD, yajC, tgt, PC41400_RS08420, PC41400_RS01640, PC41400_RS07480, PC41400_RS23295, PC41400_RS25665, fucU, PC41400_RS25660, PC41400_RS25670, PC41400_RS22910, uraA